MapMan bin: Protein biosynthesis > organelle machinery > plastidial ribosome > large ribosomal subunit proteome > component psPSRP5
Species: Daucus carota
Database: MapMan bin assignment (PLAZA 5.0)
Identifier: 17.7.2.1.32
Parent bin: Protein biosynthesis > organelle machinery > plastidial ribosome > large ribosomal subunit proteome

Genes assigned to this bin (2):
- DCAR_009091
- DCAR_013509
